Pathway: Other glycan degradation - Burkholderia pseudomallei 1710b
KEGG pathway bpm00511
Organism: Burkholderia pseudomallei 1710b (Prokaryotes > Bacteria > Betaproteobacteria > Burkholderia)
The steps and any description are KEGG's general ones. This genome's genes are matched to them by orthology.
Class: Metabolism > Glycan biosynthesis and metabolism

Genes
* bcc1 (BURPS1710b_0725): chitinase [K12373; EC 3.2.1.52]
* BURPS1710b_0815: glycosyl hydrolases family protein [K01192; EC 3.2.1.25]
